Clusters of the STRING functional association network
Organism: Lactuca sativa

Mixed, incl. Glycoside hydrolase family 10, and Cellulase activity: LSAT_9X90101, LSAT_6X108781, LSAT_4X73720, LSAT_9X46241, LSAT_2X8501, LSAT_2X8481, LSAT_9X79720, LSAT_3X126140, LSAT_5X170161, LSAT_0X4881, LSAT_7X93561, LSAT_9X112760, LSAT_2X5441, LSAT_9X23601, LSAT_6X62560, LSAT_3X14600, LSAT_4X32721
Mixed, incl. Cellulase activity, and Fucosidase activity: LSAT_9X46241, LSAT_2X8501, LSAT_2X8481, LSAT_3X126140, LSAT_5X170161, LSAT_7X93561, LSAT_2X5441, LSAT_9X23601, LSAT_3X14600, LSAT_4X32721
Cellulase activity, and Expansin: LSAT_2X8501, LSAT_2X8481, LSAT_5X170161, LSAT_7X93561, LSAT_9X23601
Glycoside hydrolase family 10, and Amb_all: LSAT_6X108781, LSAT_4X73720, LSAT_9X79720, LSAT_0X4881, LSAT_9X112760, LSAT_6X62560
EF-hand, calcium binding motif, and Smooth Muscle Contraction: LSAT_4X111760, LSAT_6X19961, LSAT_6X29041, LSAT_8X25621, LSAT_5X153780, LSAT_3X50560, LSAT_4X67060, LSAT_8X108500, LSAT_7X116180, LSAT_8X58000, LSAT_8X116260, LSAT_5X41341, LSAT_2X41521, LSAT_5X59921, LSAT_4X38941, LSAT_2X86020, LSAT_2X86000, LSAT_9X39941, LSAT_3X60220, LSAT_3X24601, LSAT_1X14080, LSAT_1X14060, LSAT_2X72800, LSAT_4X12520, LSAT_1X15680, LSAT_5X41421, LSAT_5X42341, LSAT_4X114361, LSAT_1X7820, LSAT_8X37940, LSAT_2X64421, LSAT_5X102860, LSAT_4X166800, LSAT_8X148641, LSAT_8X148521, LSAT_8X9421, LSAT_9X16500, LSAT_2X129361, LSAT_8X24641, LSAT_2X53660, LSAT_4X51340, LSAT_4X175540
Mixed, incl. Eukaryotic translation initiation factor 3 subunit D, and Smooth Muscle Contraction: LSAT_4X111760, LSAT_6X19961, LSAT_6X29041, LSAT_8X25621, LSAT_5X153780, LSAT_3X50560, LSAT_4X67060, LSAT_8X108500, LSAT_8X58000, LSAT_8X116260, LSAT_5X41341, LSAT_5X59921, LSAT_4X38941, LSAT_2X86020, LSAT_2X86000, LSAT_9X39941, LSAT_3X24601, LSAT_1X14080, LSAT_1X14060, LSAT_2X72800, LSAT_4X12520, LSAT_1X15680, LSAT_5X41421, LSAT_5X42341, LSAT_4X114361, LSAT_8X37940, LSAT_2X64421, LSAT_5X102860, LSAT_4X166800, LSAT_8X148641, LSAT_8X148521, LSAT_8X9421, LSAT_9X16500, LSAT_2X129361, LSAT_8X24641, LSAT_2X53660
Mixed, incl. Smooth Muscle Contraction, and Actin/actin-like conserved site: LSAT_6X29041, LSAT_4X67060, LSAT_8X116260, LSAT_5X41341, LSAT_5X59921, LSAT_2X86020, LSAT_2X86000, LSAT_3X24601, LSAT_1X14080, LSAT_1X14060, LSAT_2X72800, LSAT_1X15680, LSAT_5X41421, LSAT_5X42341, LSAT_2X64421, LSAT_5X102860, LSAT_8X148521, LSAT_8X24641
Mixed, incl. Smooth Muscle Contraction, and Actin/actin-like conserved site: LSAT_6X29041, LSAT_4X67060, LSAT_5X41341, LSAT_2X86020, LSAT_2X86000, LSAT_3X24601, LSAT_2X72800, LSAT_5X41421, LSAT_5X42341, LSAT_2X64421, LSAT_5X102860, LSAT_8X24641
Mixed, incl. WPP domain-interacting tail-anchored protein, and Late embryogenesis abundant protein: LSAT_6X29041, LSAT_2X86000, LSAT_2X72800, LSAT_5X41421, LSAT_2X64421, LSAT_5X102860, LSAT_8X24641
Mixed, incl. Eukaryotic translation initiation factor 3 subunit D, and EF hand: LSAT_6X19961, LSAT_8X25621, LSAT_5X153780, LSAT_3X50560, LSAT_8X108500, LSAT_8X58000, LSAT_4X38941, LSAT_4X12520, LSAT_4X114361, LSAT_8X37940, LSAT_4X166800, LSAT_8X9421, LSAT_9X16500, LSAT_2X129361, LSAT_2X53660
Eukaryotic translation initiation factor 3 subunit D, and Trichome morphogenesis: LSAT_6X19961, LSAT_5X153780, LSAT_8X108500, LSAT_4X166800, LSAT_8X9421, LSAT_2X129361
Mixed, incl. Eukaryotic translation initiation factor 3 subunit D, and EF hand: LSAT_3X50560, LSAT_8X58000, LSAT_4X38941, LSAT_4X12520, LSAT_4X114361, LSAT_9X16500, LSAT_2X53660
Dynein complex, and Chaperone DnaJ: LSAT_4X81301, LSAT_3X10240, LSAT_7X82060, LSAT_7X45721, LSAT_5X74381, LSAT_8X58960, LSAT_4X46221, LSAT_2X56340, LSAT_4X106580, LSAT_3X28640, LSAT_5X78461, LSAT_3X45101, LSAT_4X30761, LSAT_4X34340, LSAT_2X86480, LSAT_1X28980, LSAT_5X103460, LSAT_9X96781, LSAT_1X11401, LSAT_4X12901, LSAT_7X53801, LSAT_4X5181, LSAT_5X131441, LSAT_3X139201, LSAT_5X108120, LSAT_6X96361, LSAT_7X36181, LSAT_4X102941, LSAT_7X106740
Dynein complex, and PMR5 N terminal Domain: LSAT_3X10240, LSAT_7X45721, LSAT_8X58960, LSAT_2X56340, LSAT_4X106580, LSAT_3X28640, LSAT_3X45101, LSAT_4X30761, LSAT_4X34340, LSAT_2X86480, LSAT_1X28980, LSAT_1X11401, LSAT_7X53801, LSAT_4X5181, LSAT_3X139201
Dynein complex, and Microtubule sliding: LSAT_7X45721, LSAT_8X58960, LSAT_2X56340, LSAT_4X106580, LSAT_3X28640, LSAT_3X45101, LSAT_4X34340, LSAT_1X28980, LSAT_1X11401, LSAT_3X139201
Dynein complex, and Microtubule sliding: LSAT_7X45721, LSAT_8X58960, LSAT_3X45101, LSAT_4X34340, LSAT_1X28980
Dynein, and Chaperone DnaJ: LSAT_4X81301, LSAT_7X82060, LSAT_4X46221, LSAT_5X78461, LSAT_5X103460, LSAT_9X96781, LSAT_4X12901, LSAT_5X131441, LSAT_5X108120, LSAT_6X96361, LSAT_7X36181, LSAT_4X102941, LSAT_7X106740
Dynein, and DnaJ central domain: LSAT_7X82060, LSAT_5X103460, LSAT_5X108120, LSAT_6X96361, LSAT_7X106740
PeBoW complex, and WD repeat WDR12/Ytm1: LSAT_6X50761, LSAT_4X179560, LSAT_7X110180, LSAT_4X172421, LSAT_7X76380
Mixed, incl. Tubulin, and Tubulin complex assembly: LSAT_3X10220, LSAT_8X15800, LSAT_9X113301, LSAT_8X82840, LSAT_2X9621, LSAT_2X9641, LSAT_2X60420, LSAT_4X138121, LSAT_3X9881, LSAT_5X33141, LSAT_3X100900, LSAT_7X41480, LSAT_5X3841, LSAT_9X33260, LSAT_8X72280, LSAT_9X30161, LSAT_7X9321, LSAT_9X46981, LSAT_0X34660, LSAT_3X7300, LSAT_4X182720, LSAT_5X103561, LSAT_8X95360, LSAT_5X118760, LSAT_5X171060, LSAT_6X101001, LSAT_8X30681, LSAT_7X55560, LSAT_5X85820, LSAT_3X84540, LSAT_3X31540, LSAT_5X130560, LSAT_8X137181, LSAT_4X152040, LSAT_9X25361, LSAT_4X178280, LSAT_4X159141, LSAT_5X82840, LSAT_6X37540, LSAT_6X37560, LSAT_7X84761, LSAT_1X9021, LSAT_0X460, LSAT_6X52901, LSAT_2X85580, LSAT_9X2781, LSAT_5X111360, LSAT_6X5880, LSAT_6X6441, LSAT_9X20240, LSAT_8X69461, LSAT_2X58360, LSAT_1X117041, LSAT_1X59860, LSAT_1X67340
Tubulin, and Microtubule plus-end: LSAT_3X10220, LSAT_8X15800, LSAT_9X113301, LSAT_8X82840, LSAT_2X9621, LSAT_2X9641, LSAT_2X60420, LSAT_4X138121, LSAT_3X9881, LSAT_5X33141, LSAT_3X100900, LSAT_5X3841, LSAT_9X33260, LSAT_8X72280, LSAT_9X46981, LSAT_0X34660, LSAT_3X7300, LSAT_4X182720, LSAT_5X103561, LSAT_8X95360, LSAT_5X118760, LSAT_5X171060, LSAT_6X101001, LSAT_8X30681, LSAT_3X84540, LSAT_5X130560, LSAT_9X25361, LSAT_4X178280, LSAT_4X159141, LSAT_5X82840, LSAT_6X37540, LSAT_6X37560, LSAT_7X84761, LSAT_1X9021, LSAT_6X52901, LSAT_2X85580, LSAT_9X2781, LSAT_5X111360, LSAT_6X5880, LSAT_6X6441, LSAT_9X20240, LSAT_8X69461, LSAT_2X58360, LSAT_1X117041, LSAT_1X59860, LSAT_1X67340
Tubulin, C-terminal, and Rab subfamily of small GTPases: LSAT_9X113301, LSAT_8X82840, LSAT_2X9641, LSAT_4X138121, LSAT_3X9881, LSAT_5X33141, LSAT_3X100900, LSAT_9X33260, LSAT_8X72280, LSAT_9X46981, LSAT_3X7300, LSAT_4X182720, LSAT_5X103561, LSAT_8X95360, LSAT_5X118760, LSAT_5X171060, LSAT_6X101001, LSAT_3X84540, LSAT_5X130560, LSAT_9X25361, LSAT_4X178280, LSAT_4X159141, LSAT_6X37540, LSAT_7X84761, LSAT_6X52901, LSAT_5X111360, LSAT_6X5880, LSAT_6X6441, LSAT_2X58360, LSAT_1X59860
Tubulin, C-terminal, and Rab subfamily of small GTPases: LSAT_9X113301, LSAT_2X9641, LSAT_4X138121, LSAT_5X33141, LSAT_3X100900, LSAT_9X33260, LSAT_8X72280, LSAT_9X46981, LSAT_3X7300, LSAT_4X182720, LSAT_5X103561, LSAT_8X95360, LSAT_5X118760, LSAT_6X101001, LSAT_3X84540, LSAT_5X130560, LSAT_9X25361, LSAT_4X178280, LSAT_4X159141, LSAT_7X84761, LSAT_6X52901, LSAT_5X111360, LSAT_6X5880, LSAT_2X58360
Tubulin, C-terminal, and Rab subfamily of small GTPases: LSAT_9X113301, LSAT_2X9641, LSAT_4X138121, LSAT_3X100900, LSAT_9X33260, LSAT_8X72280, LSAT_9X46981, LSAT_4X182720, LSAT_5X103561, LSAT_8X95360, LSAT_5X118760, LSAT_6X101001, LSAT_3X84540, LSAT_4X178280, LSAT_4X159141, LSAT_7X84761, LSAT_5X111360, LSAT_6X5880
Tubulin, C-terminal, and Rab subfamily of small GTPases: LSAT_2X9641, LSAT_4X138121, LSAT_3X100900, LSAT_9X33260, LSAT_8X72280, LSAT_9X46981, LSAT_4X182720, LSAT_5X103561, LSAT_8X95360, LSAT_3X84540, LSAT_4X178280, LSAT_4X159141
Tubulin, C-terminal, and Phagosome: LSAT_2X9641, LSAT_3X100900, LSAT_8X72280, LSAT_4X182720, LSAT_5X103561, LSAT_4X159141
Beta tubulin, autoregulation binding site, and Microtubule plus-end: LSAT_8X82840, LSAT_3X9881, LSAT_5X171060, LSAT_6X37540, LSAT_6X6441, LSAT_1X59860
Mixed, incl. Tubulin/FtsZ family, GTPase domain, and Structural constituent of cytoskeleton: LSAT_3X10220, LSAT_8X15800, LSAT_2X9621, LSAT_2X60420, LSAT_5X3841, LSAT_0X34660, LSAT_5X82840, LSAT_6X37560, LSAT_1X9021, LSAT_9X20240, LSAT_1X117041
Tubulin/FtsZ family, GTPase domain, and Tubulin C-terminal domain: LSAT_8X15800, LSAT_2X9621, LSAT_2X60420, LSAT_6X37560, LSAT_9X20240
Cilium assembly, and Aggrephagy: LSAT_5X3841, LSAT_0X34660, LSAT_5X82840, LSAT_1X9021, LSAT_1X117041
Mixed, incl. PeBoW complex, and Mak16 protein: LSAT_9X91780, LSAT_8X152261, LSAT_5X138060, LSAT_5X138080, LSAT_2X21921, LSAT_2X51000
Tubulin complex assembly, and CAP Gly-rich domain: LSAT_7X41480, LSAT_7X9321, LSAT_7X55560, LSAT_3X31540, LSAT_8X137181, LSAT_4X152040, LSAT_0X460
Mixed, incl. Serine-threonine protein phosphatase, N-terminal, and Zinc-ribbon: LSAT_3X113400, LSAT_8X109341, LSAT_1X32521, LSAT_8X83800, LSAT_2X107641
LURP-one-related, and Plasma membrane organization: LSAT_5X151221, LSAT_8X105980, LSAT_3X37240, LSAT_8X3761, LSAT_9X38141
Regulation of mitotic cytokinesis, and TBC/RABGAPs: LSAT_9X66141, LSAT_2X15380, LSAT_3X41820, LSAT_2X115380, LSAT_5X5280, LSAT_5X105340, LSAT_7X92081, LSAT_9X106181, LSAT_1X53421, LSAT_8X56280, LSAT_9X105400
Regulation of mitotic cytokinesis, and TBC/RABGAPs: LSAT_2X115380, LSAT_5X105340, LSAT_7X92081, LSAT_9X106181, LSAT_1X53421
Mixed, incl. Calcium-dependent protein kinase activity, and NAD(P)H oxidase H2O2-forming activity: LSAT_6X27140, LSAT_6X27101, LSAT_6X57320, LSAT_5X9460, LSAT_9X102560, LSAT_9X103620, LSAT_2X130960, LSAT_3X48441, LSAT_5X111400, LSAT_3X113201, LSAT_3X110400, LSAT_4X107261, LSAT_1X90161, LSAT_2X123761, LSAT_3X99041, LSAT_9X28600, LSAT_7X44480, LSAT_4X109401, LSAT_9X1180, LSAT_7X110021, LSAT_9X7881, LSAT_2X87480, LSAT_6X9921, LSAT_1X56760, LSAT_2X106341, LSAT_8X29361, LSAT_6X116540, LSAT_6X116560, LSAT_2X75980, LSAT_9X94960, LSAT_2X32020, LSAT_1X41620, LSAT_2X38321, LSAT_6X110760, LSAT_3X61521, LSAT_1X50141, LSAT_8X85441, LSAT_8X148500, LSAT_0X15721, LSAT_0X40681, LSAT_8X117641, LSAT_2X102040, LSAT_2X101780, LSAT_4X71301, LSAT_1X10461, LSAT_3X72700, LSAT_2X51220, LSAT_4X144881, LSAT_1X30481, LSAT_8X51200, LSAT_1X88341, LSAT_1X89100, LSAT_1X88781, LSAT_0X21020, LSAT_1X29841
Mixed, incl. Calcium-dependent protein kinase activity, and NAD(P)H oxidase H2O2-forming activity: LSAT_6X27140, LSAT_6X57320, LSAT_5X9460, LSAT_9X102560, LSAT_2X130960, LSAT_3X48441, LSAT_5X111400, LSAT_3X113201, LSAT_3X110400, LSAT_4X107261, LSAT_1X90161, LSAT_2X123761, LSAT_3X99041, LSAT_9X28600, LSAT_4X109401, LSAT_9X1180, LSAT_7X110021, LSAT_9X7881, LSAT_2X87480, LSAT_6X9921, LSAT_1X56760, LSAT_2X106341, LSAT_8X29361, LSAT_6X116540, LSAT_6X116560, LSAT_2X75980, LSAT_9X94960, LSAT_2X32020, LSAT_1X41620, LSAT_2X38321, LSAT_6X110760, LSAT_3X61521, LSAT_8X85441, LSAT_8X148500, LSAT_0X15721, LSAT_0X40681, LSAT_8X117641, LSAT_2X102040, LSAT_1X10461, LSAT_3X72700, LSAT_2X51220, LSAT_4X144881, LSAT_1X30481, LSAT_8X51200, LSAT_1X88341, LSAT_1X89100, LSAT_1X88781, LSAT_1X29841
Calcium-dependent protein kinase activity, and NAD(P)H oxidase H2O2-forming activity: LSAT_6X57320, LSAT_5X9460, LSAT_2X130960, LSAT_3X48441, LSAT_5X111400, LSAT_3X110400, LSAT_4X107261, LSAT_1X90161, LSAT_7X110021, LSAT_9X7881, LSAT_2X87480, LSAT_6X9921, LSAT_1X56760, LSAT_2X106341, LSAT_8X29361, LSAT_6X116540, LSAT_6X116560, LSAT_2X75980, LSAT_2X32020, LSAT_8X85441, LSAT_0X15721, LSAT_0X40681, LSAT_8X117641, LSAT_2X102040, LSAT_1X10461, LSAT_3X72700, LSAT_2X51220, LSAT_4X144881, LSAT_1X30481, LSAT_8X51200, LSAT_1X88341, LSAT_1X89100, LSAT_1X88781, LSAT_1X29841
NAD(P)H oxidase H2O2-forming activity, and Calcium-dependent protein kinase activity: LSAT_5X9460, LSAT_3X48441, LSAT_3X110400, LSAT_4X107261, LSAT_7X110021, LSAT_9X7881, LSAT_2X87480, LSAT_6X9921, LSAT_1X56760, LSAT_2X106341, LSAT_2X75980, LSAT_8X85441, LSAT_0X15721, LSAT_0X40681, LSAT_8X117641, LSAT_2X102040, LSAT_1X10461, LSAT_3X72700, LSAT_2X51220, LSAT_4X144881, LSAT_1X30481, LSAT_1X88341, LSAT_1X89100, LSAT_1X88781, LSAT_1X29841
